UDP-alpha-D-glucuronate biosynthesis in Enterococcus ratti

Class: Nucleotide-sugar biosynthesis. Proteins placed by automatic annotation (unreviewed entries).

Sub-pathway: UDP-alpha-D-glucuronate from UDP-alpha-D-glucose
Step 1 of 1: UDP-glucose 6-dehydrogenase (EC 1.1.1.22). Genes: RV14_GL000187 (A0A1L8WKW8), RV14_GL001998 (A0A1L8WPP6)
  UDP-alpha-D-glucose + 2 NAD(+) + H2O = UDP-alpha-D-glucuronate + 2 NADH + 3 H(+) [RHEA:23596]
